AMP biosynthesis via salvage pathway in Secundilactobacillus paracollinoides

Class: Purine metabolism. Proteins placed by automatic annotation (unreviewed entries).

Sub-pathway: AMP from ADP
Step 1 of 1: adenylate kinase (EC 2.7.4.3). Genes: adk (AYR63_09780, A0A1B2IZC4)
  AMP + ATP = 2 ADP [RHEA:12973]

Sub-pathway: AMP from adenine
Step 1 of 1: adenine phosphoribosyltransferase (EC 2.4.2.7). Genes: apt (AYR63_11850, A0A1B2J0E0)
  AMP + diphosphate = 5-phospho-alpha-D-ribose 1-diphosphate + adenine [RHEA:16609]
